Gut microbiome atlas model msp_0323: Pentose and glucuronate interconversions
Organism: unclassified Clostridiales (metagenomic species pangenome msp_0323)
4 reactions.
The model file names no subsystems; reactions are grouped by the subsystem or pathway that their identifiers have in BiGG, VMH, KEGG or MetaCyc, so a group may be only a fragment of its pathway.

reaction | equation | compartment | EC | gene rule | PMID
rxn00196: 2,5-dioxopentanoate:NADP+ 5-oxidoreductase | H2O + NADP + 2,5-Dioxopentanoate -> NADPH + 2-Oxoglutarate + 2 H+ | cytosol | 1.2.1.26 | - | -
rxn00213: UTP:alpha-D-glucose-1-phosphate uridylyltransferase | UTP + Glucose-1-phosphate <-> PPi + UDP-glucose | cytosol | 2.7.7.9 | - | -
rxn00211: UDPglucose:NAD+ oxidoreductase | H2O + 2 NAD + UDP-glucose -> 2 NADH + 3 H+ + UDPglucuronate | cytosol | 1.1.1.22 | - | -
rxn01042: D-xylose:NADP+ 1-oxidoreductase | NADP + Xylose <-> NADPH + H+ + D-Xylonolactone | cytosol | 1.1.1.179 | - | -